A KEGG organism pathway
Organism: Labilibaculum antarcticum (Prokaryotes > Bacteria > Bacteroidota > Labilibaculum)
The steps and any description are KEGG's general ones. This genome's genes are matched to them by orthology.

Reaction sequence 1
Step 1: Pantothenate => D-4'-Phosphopantothenate. ATP + Pantothenate <=> ADP + D-4'-Phosphopantothenate (R03018, EC 2.7.1.33). Catalysed by type III pantothenate kinase: ALGA_2300, ALGA_2679.
Step 2: D-4'-Phosphopantothenate => (R)-4'-Phosphopantothenoyl-L-cysteine. CTP + D-4'-Phosphopantothenate + L-Cysteine <=> CMP + Diphosphate + (R)-4'-Phosphopantothenoyl-L-cysteine (R04231, EC 6.3.2.5). Catalysed by phosphopantothenate---cysteine ligase (CTP): ALGA_0639.
Step 3: (R)-4'-Phosphopantothenoyl-L-cysteine => Pantetheine 4'-phosphate. (R)-4'-Phosphopantothenoyl-L-cysteine <=> Pantetheine 4'-phosphate + CO2 (R03269, EC 4.1.1.36). Catalysed by phosphopantothenoylcysteine decarboxylase: ALGA_0640.
Step 4: Pantetheine 4'-phosphate <=> Dephospho-CoA. ATP + Pantetheine 4'-phosphate <=> Diphosphate + Dephospho-CoA (R03035, EC 2.7.7.3). Catalysed by pantetheine-phosphate adenylyltransferase: ALGA_1187.
Step 5: Dephospho-CoA => CoA. ATP + Dephospho-CoA <=> ADP + CoA (R00130, EC 2.7.1.24). Catalysed by dephospho-CoA kinase: ALGA_3247.

Reaction sequence 2 (genes listed for only part of it)
Step 1: L-Valine <=> 3-Methyl-2-oxobutanoic acid. L-Valine + 2-Oxoglutarate <=> 3-Methyl-2-oxobutanoic acid + L-Glutamate (R01214, EC 2.6.1.42). Catalysed by branched-chain amino acid aminotransferase: ALGA_1700, ALGA_2887.
Step 2: 3-Methyl-2-oxobutanoic acid => 2-Dehydropantoate. 5,10-Methylenetetrahydrofolate + 3-Methyl-2-oxobutanoic acid + H2O <=> Tetrahydrofolate + 2-Dehydropantoate (R01226, EC 2.1.2.11). Catalysed by 3-methyl-2-oxobutanoate hydroxymethyltransferase: ALGA_0895.
Step 3: 2-Dehydropantoate <=> (R)-Pantoate. Reaction R02472. No gene is listed for this step.
Step 4: New starting compound: L-Aspartate => beta-Alanine. L-Aspartate <=> beta-Alanine + CO2 (R00489, EC 4.1.1.11). Catalysed by aspartate 1-decarboxylase: ALGA_1938.
Step 5: (R)-Pantoate + beta-Alanine => Pantothenate. ATP + (R)-Pantoate + beta-Alanine <=> AMP + Diphosphate + Pantothenate (R02473, EC 6.3.2.1). Catalysed by pantoate--beta-alanine ligase: ALGA_1939.

Further reactions
* CoA + Apo-[acyl-carrier protein] => Acyl-carrier protein + Adenosine 3',5'-bisphosphate. CoA + Apo-[acyl-carrier protein] <=> Adenosine 3',5'-bisphosphate + Acyl-carrier protein (R01625, EC 2.7.8.-). Catalysed by 4'-phosphopantetheinyl transferase: ALGA_1121.
* Acyl-carrier protein => Pantetheine 4'-phosphate + Apo-[acyl-carrier protein]. Acyl-carrier protein + H2O <=> Pantetheine 4'-phosphate + Apo-[acyl-carrier protein] (R01623, EC 3.1.4.14). Catalysed by acyl carrier protein phosphodiesterase: ALGA_1309.
* Pyruvate => (S)-2-Acetolactate. (S)-2-Acetolactate + CO2 <=> 2 Pyruvate (R00226, EC 2.2.1.6). Catalysed by acetolactate synthase I/II/III large subunit: ALGA_0739, ALGA_2472; acetolactate synthase I/III small subunit: ALGA_0738.
* (S)-2-Acetolactate => (R)-2,3-Dihydroxy-3-methylbutanoate. (R)-2,3-Dihydroxy-3-methylbutanoate + NADP+ <=> (S)-2-Acetolactate + NADPH + H+ (R04439, EC 1.1.1.86). Catalysed by ketol-acid reductoisomerase: ALGA_0737.
* (R)-2,3-Dihydroxy-3-methylbutanoate => 3-Methyl-2-oxobutanoic acid. (R)-2,3-Dihydroxy-3-methylbutanoate <=> 3-Methyl-2-oxobutanoic acid + H2O (R04441, EC 4.2.1.9). Catalysed by dihydroxy-acid dehydratase: ALGA_0740.
* Pantetheine => Pantetheine 4'-phosphate. ATP + Pantetheine <=> ADP + Pantetheine 4'-phosphate (R02971, EC 2.7.1.33). Catalysed by type III pantothenate kinase: ALGA_2300, ALGA_2679.
* N-((R)-Pantothenoyl)-L-cysteine => (R)-4'-Phosphopantothenoyl-L-cysteine. ATP + N-((R)-Pantothenoyl)-L-cysteine <=> ADP + (R)-4'-Phosphopantothenoyl-L-cysteine (R04391, EC 2.7.1.33). Catalysed by type III pantothenate kinase: ALGA_2300, ALGA_2679.

This pathway is Pantothenate and CoA biosynthesis - Labilibaculum antarcticum.
KEGG pathway mbas00770
Class: Metabolism > Metabolism of cofactors and vitamins

Modules complete in this genome
* Valine/isoleucine biosynthesis, pyruvate => valine / 2-oxobutanoate => isoleucine (M00019)
* Coenzyme A biosynthesis, pantothenate => CoA (M00120)
